A KEGG organism pathway
Organism: Sceloporus undulatus (fence lizard) (Eukaryotes > Animals > Reptiles > Squamata)
Derived from the reference map by orthology, which does not show that the pathway is active here.

## Reactions
* 2-Aminoethylphosphonate => CMP-2-aminoethylphosphonate. CTP + 2-Aminoethylphosphonate <=> Diphosphate + CMP-2-aminoethylphosphonate (R04247, EC 2.7.7.14). Catalysed by ethanolamine-phosphate cytidylyltransferase: PCYT2 (121922291).
* CMP-2-aminoethylphosphonate => Diacylglyceryl-2-aminoethylphosphonate. CMP-2-aminoethylphosphonate + 1,2-Diacyl-sn-glycerol <=> CMP + Diacylglyceryl-2-aminoethylphosphonate (R04920, EC 2.7.8.1). Catalysed by ethanolaminephosphotransferase: SELENOI (121929316); choline/ethanolamine phosphotransferase: CEPT1 (121928946).
* N-Trimethyl-2-aminoethylphosphonate => CMP-N-trimethyl-2-aminoethylphosphonate. CTP + N-Trimethyl-2-aminoethylphosphonate <=> Diphosphate + CMP-N-trimethyl-2-aminoethylphosphonate (R02590, EC 2.7.7.15). Catalysed by choline-phosphate cytidylyltransferase: PCYT1A (121924893), PCYT1B (121927153).
* CMP-N-trimethyl-2-aminoethylphosphonate => Diacylglyceryl-N-trimethyl-2-aminoethylphosphonate. CMP-N-trimethyl-2-aminoethylphosphonate + 1,2-Diacyl-sn-glycerol <=> CMP + Diacylglyceryl-N-trimethyl-2-aminoethylphosphonate (R04922, EC 2.7.8.2). Catalysed by diacylglycerol cholinephosphotransferase: CHPT1 (121931372); choline/ethanolamine phosphotransferase: CEPT1.

The pathway described above: Phosphonate and phosphinate metabolism - Sceloporus undulatus (fence lizard)
KEGG pathway sund00440
Class: Metabolism > Metabolism of other amino acids
